# Phytohormone action > signalling peptides > NCRP (non-cysteine-rich-peptide) category > GLV/RGF/CLEL-peptide activity > RGF-precursor polypeptide

Organism: Erigeron canadensis
Source: MapMan bin assignment (PLAZA 5.0)

Genes assigned to this bin (8):
- ECA234G1229
- ECA240G2875
- ECA234G4845
- ECA236G3490
- ECA236G5072
- ECA240G3592
- ECA232G4781
- ECA238G4038

Identifier: 11.10.1.8.1
Parent bin: Phytohormone action > signalling peptides > NCRP (non-cysteine-rich-peptide) category > GLV/RGF/CLEL-peptide activity
